# Aminobenzoate degradation - Rhizobium phaseoli
KEGG pathway rpha00627
Organism: Rhizobium phaseoli (Prokaryotes > Bacteria > Alphaproteobacteria > Rhizobium)
The steps and any description are KEGG's general ones. This genome's genes are matched to them by orthology.
Class: Metabolism > Xenobiotics biodegradation and metabolism

Reactions:
Benzoyl phosphate => Benzoate. Benzoyl phosphate + H2O <=> Benzoate + Orthophosphate (R01421, EC 3.6.1.7). Catalysed by acylphosphatase: acyP (AMC79_CH02501).
Crotonoyl-CoA => (S)-3-Hydroxybutanoyl-CoA. (S)-3-Hydroxybutanoyl-CoA <=> Crotonoyl-CoA + H2O (R03026, EC 4.2.1.17). Catalysed by enoyl-CoA hydratase: fadB (AMC79_CH00397).
Benzonitrile => Benzamide. Benzonitrile + H2O <=> Benzamide (R05596, EC 4.2.1.84). Catalysed by nitrile hydratase subunit alpha: nthA (AMC79_CH02937); nitrile hydratase subunit beta: nthB (AMC79_CH02936).
Benzamide => Benzoate. Benzamide + H2O <=> Benzoate + Ammonia (R05590, EC 3.5.1.4). Catalysed by amidase: AMC79_PD00225, AMC79_PD00250.
